AGORA2 Rickettsiella grylli: Fatty acid synthesis
Organism: Rickettsiella grylli
117 reactions and 9 genes.

1. 2-methylpropionyl-ACPmalonyl-[acyl-carrier-protein] C-acyltransferase (decarboxylating) (3OAS2M3), EC 2.3.1.41
   2-methylpropionyl-ACP,isobutyryl-ACP + H+ + Malonyl-[acyl-carrier protein] -> 4-methyl-3-oxo-pentanoyl-ACP + acyl carrier protein + CO2  (cytosol)
   Genes: RICGR_RS03520 and RICGR_RS03500

2. 4-methyl-3-oxo-pentanoyl-ACPNADP+ oxidoreductase (3OAR4M5), EC 1.1.1.100
   4-methyl-3-oxo-pentanoyl-ACP + H+ + NADPH <-> 4-methyl-3-hydroxy-pentanoyl-ACP + NADP+  (cytosol)
   Genes: RICGR_RS03510

3. 3-methylbutanoyl-ACPmalonyl-[acyl-carrier-protein] C-acyltransferase (decarboxylating) (3OAS3M4), EC 2.3.1.41
   3-methylbutanoyl-ACP,isovaleryl-ACP + H+ + Malonyl-[acyl-carrier protein] -> 5-methyl-3-oxo-hexanoyl-ACP + acyl carrier protein + CO2  (cytosol)
   Genes: RICGR_RS03500 and RICGR_RS03520

4. 5-methyl-3-oxo-hexanoyl-ACPNADP+ oxidoreductase (3OAR5M6), EC 1.1.1.100
   5-methyl-3-oxo-hexanoyl-ACP + H+ + NADPH <-> 5-methyl-3-hydroxy-hexanoyl-ACP + NADP+  (cytosol)
   Genes: RICGR_RS03510

5. 5-methyl-3-hydroxy-hexanoyl-ACP hydro-lyase (3HAD5M6), EC 4.2.1.59
   5-methyl-3-hydroxy-hexanoyl-ACP -> 5-methyl-trans-hex-2-enoyl-ACP + H2O  (cytosol)

6. 5-methyl-trans-hex-2-enoyl-ACPNAD+ oxidoreductase (A-specific) (EAR5M6x), EC 1.3.1.9
   5-methyl-trans-hex-2-enoyl-ACP + H+ + NADH -> 5-methyl-hexanoyl-ACP + NAD+  (cytosol)
   Genes: RICGR_RS01880

7. 5-methyl-hexanoyl-ACPmalonyl-[acyl-carrier-protein] C-acyltransferase (decarboxylating) (3OAS5M6), EC 2.3.1.41
   5-methyl-hexanoyl-ACP + H+ + Malonyl-[acyl-carrier protein] -> 7-methyl-3-oxo-octanoyl-ACP + acyl carrier protein + CO2  (cytosol)
   Genes: RICGR_RS03500 and RICGR_RS03520

8. 7-methyl-3-oxo-octanoyl-ACPNADP+ oxidoreductase (3OAR7M8), EC 1.1.1.100
   7-methyl-3-oxo-octanoyl-ACP + H+ + NADPH <-> 7-methyl-3-hydroxy-octanoyl-ACP + NADP+  (cytosol)
   Genes: RICGR_RS03510

9. 7-methyl-3-hydroxy-octanoyl-ACP hydro-lyase (3HAD7M8), EC 4.2.1.59
   7-methyl-3-hydroxy-octanoyl-ACP -> 7-methyl-trans-oct-2-enoyl-ACP + H2O  (cytosol)

10. 7-methyl-trans-oct-2-enoyl-ACPNAD+ oxidoreductase (A-specific) (EAR7M8x), EC 1.3.1.9
   7-methyl-trans-oct-2-enoyl-ACP + H+ + NADH -> 7-methyl-octanoyl-ACP + NAD+  (cytosol)
   Genes: RICGR_RS01880

11. 7-methyl-octanoyl-ACPmalonyl-[acyl-carrier-protein] C-acyltransferase (decarboxylating) (3OAS7M8), EC 2.3.1.41
   7-methyl-octanoyl-ACP + H+ + Malonyl-[acyl-carrier protein] -> 9-methyl-3-oxo-decanoyl-ACP + acyl carrier protein + CO2  (cytosol)
   Genes: RICGR_RS03520 and RICGR_RS03500

12. 9-methyl-3-oxo-decanoyl-ACPNADP+ oxidoreductase (3OAR9M10), EC 1.1.1.100
   9-methyl-3-oxo-decanoyl-ACP + H+ + NADPH <-> 9-methyl-3-hydroxy-decanoyl-ACP + NADP+  (cytosol)
   Genes: RICGR_RS03510

13. 9-methyl-3-hydroxy-decanoyl-ACP hydro-lyase (3HAD9M10), EC 4.2.1.59
   9-methyl-3-hydroxy-decanoyl-ACP -> 9-methyl-trans-dec-2-enoyl-ACP + H2O  (cytosol)

14. 9-methyl-trans-dec-2-enoyl-ACPNAD+ oxidoreductase (A-specific) (EAR9M10x), EC 1.3.1.9
   9-methyl-trans-dec-2-enoyl-ACP + H+ + NADH -> 9-methyl-decanoyl-ACP + NAD+  (cytosol)
   Genes: RICGR_RS01880

15. 9-methyl-decanoyl-ACPmalonyl-[acyl-carrier-protein] C-acyltransferase (decarboxylating) (3OAS9M10), EC 2.3.1.41
   9-methyl-decanoyl-ACP + H+ + Malonyl-[acyl-carrier protein] -> 11-methyl-3-oxo-dodecanoyl-ACP + acyl carrier protein + CO2  (cytosol)
   Genes: RICGR_RS03500 and RICGR_RS03520

16. 11-methyl-3-oxo-dodecanoyl-ACPNADP+ oxidoreductase (3OAR11M12), EC 1.1.1.100
   11-methyl-3-oxo-dodecanoyl-ACP + H+ + NADPH <-> 11-methyl-3-hydroxy-dodecanoyl-ACP + NADP+  (cytosol)
   Genes: RICGR_RS03510

17. 11-methyl-3-hydroxy-dodecanoyl-ACP hydro-lyase (3HAD11M12), EC 4.2.1.59
   11-methyl-3-hydroxy-dodecanoyl-ACP -> 11-methyl-trans-dodec-2-enoyl-ACP + H2O  (cytosol)

18. 11-methyl-trans-dodec-2-enoyl-ACPNAD+ oxidoreductase (A-specific) (EAR11M12x), EC 1.3.1.9
   11-methyl-trans-dodec-2-enoyl-ACP + H+ + NADH -> 11-methyl-dodecanoyl-ACP + NAD+  (cytosol)
   Genes: RICGR_RS01880

19. 11-methyl-dodecanoyl-ACPmalonyl-[acyl-carrier-protein] C-acyltransferase (decarboxylating) (3OAS11M12), EC 2.3.1.41
   11-methyl-dodecanoyl-ACP + H+ + Malonyl-[acyl-carrier protein] -> 13-methyl-3-oxo-tetra-decanoyl-ACP + acyl carrier protein + CO2  (cytosol)
   Genes: RICGR_RS03500 and RICGR_RS03520

20. 13-methyl-3-oxo-tetra-decanoyl-ACPNADP+ oxidoreductase (3OAR13M14), EC 1.1.1.100
   13-methyl-3-oxo-tetra-decanoyl-ACP + H+ + NADPH <-> 13-methyl-3-hydroxy-tetra-decanoyl-ACP + NADP+  (cytosol)
   Genes: RICGR_RS03510

21. 13-methyl-3-hydroxy-tetra-decanoyl-ACP hydro-lyase (3HAD13M14), EC 4.2.1.59
   13-methyl-3-hydroxy-tetra-decanoyl-ACP -> 13-methyl-trans-tetra-dec-2-enoyl-ACP + H2O  (cytosol)

22. 13-methyl-trans-tetra-dec-2-enoyl-ACPNAD+ oxidoreductase (A-specific) (EAR13M14x), EC 1.3.1.9
   13-methyl-trans-tetra-dec-2-enoyl-ACP + H+ + NADH -> 13-methyl-tetra-decanoyl-ACP + NAD+  (cytosol)
   Genes: RICGR_RS01880

23. 13-methyl-tetra-decanoyl-ACPmalonyl-[acyl-carrier-protein] C-acyltransferase (decarboxylating) (3OAS13M14), EC 2.3.1.41
   13-methyl-tetra-decanoyl-ACP + H+ + Malonyl-[acyl-carrier protein] -> 15-methyl-3-oxo-hexa-decanoyl-ACP + acyl carrier protein + CO2  (cytosol)
   Genes: RICGR_RS03500 and RICGR_RS03520

24. 15-methyl-3-oxo-hexa-decanoyl-ACPNADP+ oxidoreductase (3OAR15M16), EC 1.1.1.100
   15-methyl-3-oxo-hexa-decanoyl-ACP + H+ + NADPH <-> 15-methyl-3-hydroxy-hexa-decanoyl-ACP + NADP+  (cytosol)
   Genes: RICGR_RS03510

25. 15-methyl-3-hydroxy-hexa-decanoyl-ACP hydro-lyase (3HAD15M16), EC 4.2.1.59
   15-methyl-3-hydroxy-hexa-decanoyl-ACP -> 15-methyl-trans-hexa-dec-2-enoyl-ACP + H2O  (cytosol)

26. 15-methyl-trans-hexa-dec-2-enoyl-ACPNAD+ oxidoreductase (A-specific) (EAR15M16x), EC 1.3.1.9
   15-methyl-trans-hexa-dec-2-enoyl-ACP + H+ + NADH -> 15-methyl-hexa-decanoyl-ACP + NAD+  (cytosol)
   Genes: RICGR_RS01880

27. 4-methyl-3-oxo-hexanoyl-ACPmalonyl-[acyl-carrier-protein] C-acyltransferase (decarboxylating) (3OAS4M3O6), EC 2.3.1.41
   2-methylbutanoyl-ACP,2-methylbutyryl-ACP + H+ + Malonyl-[acyl-carrier protein] -> 4-methyl-3-oxo-hexanoyl-ACP + acyl carrier protein + CO2  (cytosol)
   Genes: RICGR_RS03500 and RICGR_RS03520

28. 4-methyl-3-oxo-hexanoyl-ACPNADP+ oxidoreductase (3OAR4M6), EC 1.1.1.100
   4-methyl-3-oxo-hexanoyl-ACP + H+ + NADPH <-> 4-methyl-3-hydroxy-hexanoyl-ACP + NADP+  (cytosol)
   Genes: RICGR_RS03510

29. 4-methyl-3-hydroxy-hexanoyl-ACP hydro-lyase (3HAD4M6), EC 4.2.1.59
   4-methyl-3-hydroxy-hexanoyl-ACP -> 4-methyl-trans-hex-2-enoyl-ACP + H2O  (cytosol)

30. 4-methyl-trans-hex-2-enoyl-ACPNAD+ oxidoreductase (A-specific) (EAR4M6x), EC 1.3.1.9
   4-methyl-trans-hex-2-enoyl-ACP + H+ + NADH -> 4-methyl-hexanoyl-ACP + NAD+  (cytosol)
   Genes: RICGR_RS01880

31. 4-methyl-hexanoyl-ACPmalonyl-[acyl-carrier-protein] C-acyltransferase (decarboxylating) (3OAS4M6), EC 2.3.1.41
   4-methyl-hexanoyl-ACP + H+ + Malonyl-[acyl-carrier protein] -> 6-methyl-3-oxo-octanoyl-ACP + acyl carrier protein + CO2  (cytosol)
   Genes: RICGR_RS03500 and RICGR_RS03520

32. 6-methyl-3-oxo-octanoyl-ACPNADP+ oxidoreductase (3OAR6M8), EC 1.1.1.100
   6-methyl-3-oxo-octanoyl-ACP + H+ + NADPH <-> 6-methyl-3-hydroxy-octanoyl-ACP + NADP+  (cytosol)
   Genes: RICGR_RS03510

33. 6-methyl-3-hydroxy-octanoyl-ACP hydro-lyase (3HAD6M8), EC 4.2.1.59
   6-methyl-3-hydroxy-octanoyl-ACP -> 6-methyl-trans-oct-2-enoyl-ACP + H2O  (cytosol)

34. 6-methyl-trans-oct-2-enoyl-ACPNAD+ oxidoreductase (A-specific) (EAR6M8x), EC 1.3.1.9
   6-methyl-trans-oct-2-enoyl-ACP + H+ + NADH -> 6-methyl-octanoyl-ACP + NAD+  (cytosol)
   Genes: RICGR_RS01880

35. 6-methyl-octanoyl-ACPmalonyl-[acyl-carrier-protein] C-acyltransferase (decarboxylating) (3OAS6M8), EC 2.3.1.41
   6-methyl-octanoyl-ACP + H+ + Malonyl-[acyl-carrier protein] -> 8-methyl-3-oxo-decanoyl-ACP + acyl carrier protein + CO2  (cytosol)
   Genes: RICGR_RS03520 and RICGR_RS03500

36. 8-methyl-3-oxo-decanoyl-ACPNADP+ oxidoreductase (3OAR8M10), EC 1.1.1.100
   8-methyl-3-oxo-decanoyl-ACP + H+ + NADPH <-> 8-methyl-3-hydroxy-decanoyl-ACP + NADP+  (cytosol)
   Genes: RICGR_RS03510

37. 8-methyl-3-hydroxy-decanoyl-ACP hydro-lyase (3HAD8M10), EC 4.2.1.59
   8-methyl-3-hydroxy-decanoyl-ACP -> 8-methyl-trans-dec-2-enoyl-ACP + H2O  (cytosol)

38. 8-methyl-trans-dec-2-enoyl-ACPNAD+ oxidoreductase (A-specific) (EAR8M10x), EC 1.3.1.9
   8-methyl-trans-dec-2-enoyl-ACP + H+ + NADH -> 8-methyl-decanoyl-ACP + NAD+  (cytosol)
   Genes: RICGR_RS01880

39. 8-methyl-decanoyl-ACPmalonyl-[acyl-carrier-protein] C-acyltransferase (decarboxylating) (3OAS8M10), EC 2.3.1.41
   8-methyl-decanoyl-ACP + H+ + Malonyl-[acyl-carrier protein] -> 10-methyl-3-oxo-dodecanoyl-ACP + acyl carrier protein + CO2  (cytosol)
   Genes: RICGR_RS03500 and RICGR_RS03520

40. 10-methyl-3-oxo-dodecanoyl-ACPNADP+ oxidoreductase (3OAR10M12), EC 1.1.1.100
   10-methyl-3-oxo-dodecanoyl-ACP + H+ + NADPH <-> 10-methyl-3-hydroxy-dodecanoyl-ACP + NADP+  (cytosol)
   Genes: RICGR_RS03510

41. 10-methyl-3-hydroxy-dodecanoyl-ACP hydro-lyase (3HAD10M12), EC 4.2.1.59
   10-methyl-3-hydroxy-dodecanoyl-ACP -> 10-methyl-trans-dodec-2-enoyl-ACP + H2O  (cytosol)

42. 10-methyl-trans-dodec-2-enoyl-ACPNAD+ oxidoreductase (A-specific) (EAR10M12x), EC 1.3.1.9
   10-methyl-trans-dodec-2-enoyl-ACP + H+ + NADH -> 10-methyl-dodecanoyl-ACP + NAD+  (cytosol)
   Genes: RICGR_RS01880

43. 10-methyl-dodecanoyl-ACPmalonyl-[acyl-carrier-protein] C-acyltransferase (decarboxylating) (3OAS10M12), EC 2.3.1.41
   10-methyl-dodecanoyl-ACP + H+ + Malonyl-[acyl-carrier protein] -> 12-methyl-3-oxo-tetra-decanoyl-ACP + acyl carrier protein + CO2  (cytosol)
   Genes: RICGR_RS03500 and RICGR_RS03520

44. 12-methyl-3-oxo-tetra-decanoyl-ACPNADP+ oxidoreductase (3OAR12M14), EC 1.1.1.100
   12-methyl-3-oxo-tetra-decanoyl-ACP + H+ + NADPH <-> 12-methyl-3-hydroxy-tetra-decanoyl-ACP + NADP+  (cytosol)
   Genes: RICGR_RS03510

45. 12-methyl-3-hydroxy-tetra-decanoyl-ACP hydro-lyase (3HAD12M14), EC 4.2.1.59
   12-methyl-3-hydroxy-tetra-decanoyl-ACP -> 12-methyl-trans-tetra-dec-2-enoyl-ACP + H2O  (cytosol)

46. 12-methyl-trans-tetra-dec-2-enoyl-ACPNAD+ oxidoreductase (A-specific) (EAR12M14x), EC 1.3.1.9
   12-methyl-trans-tetra-dec-2-enoyl-ACP + H+ + NADH -> 12-methyl-tetra-decanoyl-ACP + NAD+  (cytosol)
   Genes: RICGR_RS01880

47. 12-methyl-tetra-decanoyl-ACPmalonyl-[acyl-carrier-protein] C-acyltransferase (decarboxylating) (3OAS12M14), EC 2.3.1.41
   12-methyl-tetra-decanoyl-ACP + H+ + Malonyl-[acyl-carrier protein] -> 14-methyl-3-oxo-hexa-decanoyl-ACP + acyl carrier protein + CO2  (cytosol)
   Genes: RICGR_RS03520 and RICGR_RS03500

48. 14-methyl-3-oxo-hexa-decanoyl-ACPNADP+ oxidoreductase (3OAR14M16), EC 1.1.1.100
   14-methyl-3-oxo-hexa-decanoyl-ACP + H+ + NADPH <-> 14-methyl-3-hydroxy-hexa-decanoyl-ACP + NADP+  (cytosol)
   Genes: RICGR_RS03510

49. 14-methyl-3-hydroxy-hexa-decanoyl-ACP hydro-lyase (3HAD14M16), EC 4.2.1.59
   14-methyl-3-hydroxy-hexa-decanoyl-ACP -> 14-methyl-trans-hexa-dec-2-enoyl-ACP + H2O  (cytosol)

50. 14-methyl-trans-hexa-dec-2-enoyl-ACPNAD+ oxidoreductase (A-specific) (EAR14M16x), EC 1.3.1.9
   14-methyl-trans-hexa-dec-2-enoyl-ACP + H+ + NADH -> 14-methyl-hexa-decanoyl-ACP + NAD+  (cytosol)
   Genes: RICGR_RS01880

51. 10-methyl-trans-undec-2-enoyl-ACPNAD+ oxidoreductase (A-specific) (EAR10M11x), EC 1.3.1.9
   10-methyl-trans-undec-2-enoyl-ACP + H+ + NADH -> 10-methyl-undecanoyl-ACP + NAD+  (cytosol)
   Genes: RICGR_RS01880

52. 10-methyl-undecanoyl-ACPmalonyl-[acyl-carrier-protein] C-acyltransferase (decarboxylating) (3OAS10M11), EC 2.3.1.41
   10-methyl-undecanoyl-ACP + H+ + Malonyl-[acyl-carrier protein] -> 12-methyl-3-oxo-tridecanoyl-ACP + acyl carrier protein + CO2  (cytosol)
   Genes: RICGR_RS03520 and RICGR_RS03500

53. 12-methyl-3-oxo-tridecanoyl-ACPNADP+ oxidoreductase (3OAR12M13), EC 1.1.1.100
   12-methyl-3-oxo-tridecanoyl-ACP + H+ + NADPH <-> 12-methyl-3-hydroxy-tridecanoyl-ACP + NADP+  (cytosol)
   Genes: RICGR_RS03510

54. 12-methyl-trans-tridec-2-enoyl-ACPNAD+ oxidoreductase (A-specific) (EAR12M13x), EC 1.3.1.9
   12-methyl-trans-tridec-2-enoyl-ACP + H+ + NADH -> 12-methyl-tridecanoyl-ACP + NAD+  (cytosol)
   Genes: RICGR_RS01880

55. 12-methyl-tridecanoyl-ACPmalonyl-[acyl-carrier-protein] C-acyltransferase (decarboxylating) (3OAS12M13), EC 2.3.1.41
   12-methyl-tridecanoyl-ACP + H+ + Malonyl-[acyl-carrier protein] -> 14-methyl-3-oxo-pentadecanoyl-ACP + acyl carrier protein + CO2  (cytosol)
   Genes: RICGR_RS03500 and RICGR_RS03520

56. 14-methyl-3-oxo-pentadecanoyl-ACPNADP+ oxidoreductase (3OAR14M15), EC 1.1.1.100
   14-methyl-3-oxo-pentadecanoyl-ACP + H+ + NADPH <-> 14-methyl-3-hydroxy-pentadecanoyl-ACP + NADP+  (cytosol)
   Genes: RICGR_RS03510

57. 14-methyl-trans-pentadec-2-enoyl-ACPNAD+ oxidoreductase (A-specific) (EAR14M15x), EC 1.3.1.9
   14-methyl-trans-pentadec-2-enoyl-ACP + H+ + NADH -> 14-methyl-pentadecanoyl-ACP + NAD+  (cytosol)
   Genes: RICGR_RS01880

58. 4-methyl-trans-pent-2-enoyl-ACPNAD+ oxidoreductase (A-specific) (EAR4M5x), EC 1.3.1.9
   4-methyl-trans-pent-2-enoyl-ACP + H+ + NADH -> 4-methyl-pentanoyl-ACP + NAD+  (cytosol)
   Genes: RICGR_RS01880

59. 4-methyl-pentanoyl-ACPmalonyl-[acyl-carrier-protein] C-acyltransferase (decarboxylating) (3OAS4M5), EC 2.3.1.41
   4-methyl-pentanoyl-ACP + H+ + Malonyl-[acyl-carrier protein] -> 6-methyl-3-oxo-heptanoyl-ACP + acyl carrier protein + CO2  (cytosol)
   Genes: RICGR_RS03520 and RICGR_RS03500

60. 6-methyl-3-oxo-heptanoyl-ACPNADP+ oxidoreductase (3OAR6M7), EC 1.1.1.100
   6-methyl-3-oxo-heptanoyl-ACP + H+ + NADPH <-> 6-methyl-3-hydroxy-heptanoyl-ACP + NADP+  (cytosol)
   Genes: RICGR_RS03510

61. 6-methyl-trans-hept-2-enoyl-ACPNAD+ oxidoreductase (A-specific) (EAR6M7x), EC 1.3.1.9
   6-methyl-trans-hept-2-enoyl-ACP + H+ + NADH -> 6-methyl-heptanoyl-ACP + NAD+  (cytosol)
   Genes: RICGR_RS01880

62. 6-methyl-heptanoyl-ACPmalonyl-[acyl-carrier-protein] C-acyltransferase (decarboxylating) (3OAS6M7), EC 2.3.1.41
   6-methyl-heptanoyl-ACP + H+ + Malonyl-[acyl-carrier protein] -> 8-methyl-3-oxo-nonanoyl-ACP + acyl carrier protein + CO2  (cytosol)
   Genes: RICGR_RS03520 and RICGR_RS03500

63. 8-methyl-3-oxo-nonanoyl-ACPNADP+ oxidoreductase (3OAR8M9), EC 1.1.1.100
   8-methyl-3-oxo-nonanoyl-ACP + H+ + NADPH <-> 8-methyl-3-hydroxy-nonanoyl-ACP + NADP+  (cytosol)
   Genes: RICGR_RS03510

64. 8-methyl-trans-non-2-enoyl-ACPNAD+ oxidoreductase (A-specific) (EAR8M9x), EC 1.3.1.9
   8-methyl-trans-non-2-enoyl-ACP + H+ + NADH -> 8-methyl-nonanoyl-ACP + NAD+  (cytosol)
   Genes: RICGR_RS01880

65. 8-methyl-nonanoyl-ACPmalonyl-[acyl-carrier-protein] C-acyltransferase (decarboxylating) (3OAS8M9), EC 2.3.1.41
   8-methyl-nonanoyl-ACP + H+ + Malonyl-[acyl-carrier protein] -> 10-methyl-3-oxo-undecanoyl-ACP + acyl carrier protein + CO2  (cytosol)
   Genes: RICGR_RS03500 and RICGR_RS03520

66. 10-methyl-3-oxo-undecanoyl-ACPNADP+ oxidoreductase (3OAR10M11), EC 1.1.1.100
   10-methyl-3-oxo-undecanoyl-ACP + H+ + NADPH <-> 10-methyl-3-hydroxy-undecanoyl-ACP + NADP+  (cytosol)
   Genes: RICGR_RS03510

67. 3-hydroxyacyl-CoA dehydratase (3-hydroxybutanoyl-CoA) (ECOAH1), EC 4.2.1.17
   (S)-3-hydroxybutanoyl-CoA(4-) <-> crotonoyl-CoA(4-) + H2O  (cytosol)
   Genes: RICGR_RS00700

68. 3-hydroxyacyl-CoA dehydratase (3-hydroxyisobutyryl-CoA) (ECOAH12), EC 4.2.1.17
   2-Methylprop-2-enoyl-CoA + H2O -> (S)-3-Hydroxyisobutyryl-CoA  (cytosol)
   Genes: RICGR_RS00700

69. 3-hydroxyacyl-CoA dehydratase (3-hydroxyoctanoyl-CoA) (ECOAH3), EC 4.2.1.17
   (S)-3-Hydroxyoctanoyl-CoA <-> H2O + trans-Oct-2-enoyl-CoA  (cytosol)
   Genes: RICGR_RS00700

70. 3-hydroxyacyl-CoA dehydratase (3-hydroxydecanoyl-CoA) (ECOAH4), EC 4.2.1.17
   (S)-3-Hydroxydecanoyl-CoA <-> trans-Dec-2-enoyl-CoA + H2O  (cytosol)
   Genes: RICGR_RS00700

71. 3-hydroxyacyl-CoA dehydratase (3-hydroxydodecanoyl-CoA) (ECOAH5), EC 4.2.1.17
   (S)-3-Hydroxydodecanoyl-CoA <-> trans-Dodec-2-enoyl-CoA + H2O  (cytosol)
   Genes: RICGR_RS00700

72. 3-hydroxyacyl-CoA dehydratase (3-hydroxytetradecanoyl-CoA) (ECOAH6), EC 4.2.1.17
   (S)-3-Hydroxytetradecanoyl-CoA <-> H2O + trans-Tetradec-2-enoyl-CoA  (cytosol)
   Genes: RICGR_RS00700

73. 3-hydroxyacyl-CoA dehydratase (3-hydroxyhexadecanoyl-CoA) (ECOAH7), EC 4.2.1.17
   (S)-3-Hydroxyhexadecanoyl-CoA <-> H2O + trans-Hexadec-2-enoyl-CoA  (cytosol)
   Genes: RICGR_RS00700

74. 2-Methylprop-2-enoyl-CoA (2-Methylbut-2-enoyl-CoA) (ECOAH9), EC 4.2.1.17
   2-methylcrotonoyl-CoA(4-) + H2O <-> (2S,3S)-3-hydroxy-2-methylbutanoyl-CoA(4-)  (cytosol)
   Genes: RICGR_RS00700

75. Fatty-Acid- Coenzyme A Ligase (Tetradecanoate) (FACOAL140i), EC 6.2.1.3
   ATP + CoA + tetradecanoate (n-C14:0) -> AMP + Diphosphate + Tetradecanoyl-CoA (n-C14:0CoA)  (cytosol)
   Genes: RICGR_RS04600 or RICGR_RS06255 or RICGR_RS05315 or RICGR_RS06185

76. C160 Fatty Acid Activation (FACOAL160i), EC 6.2.1.3
   ATP + CoA + Hexadecanoate (n-C16:0) -> AMP + Palmitoyl-CoA (n-C16:0CoA) + Diphosphate  (cytosol)
   Genes: RICGR_RS06185 or RICGR_RS05315 or RICGR_RS04600 or RICGR_RS06255

77. Fatty-Acid- Coenzyme A Ligase (Hexadecenoate) (FACOAL161)
   ATP + CoA + Hexadecenoate (n-C16:1) <-> AMP + Hexadecenoyl-CoA (n-C16:1CoA) + Diphosphate  (cytosol)
   Genes: RICGR_RS04600 or RICGR_RS06255 or RICGR_RS06185 or RICGR_RS05315

78. C180 Fatty Acid Activation (FACOAL180i), EC 6.2.1.3
   ATP + CoA + octadecanoate (n-C18:0) -> AMP + Diphosphate + Stearoyl-CoA (n-C18:0CoA)  (cytosol)
   Genes: RICGR_RS06185 or RICGR_RS05315 or RICGR_RS06255 or RICGR_RS04600

79. C181 Fatty Acid Activation (FACOAL181i), EC 6.2.1.3
   ATP + CoA + octadecenoate (n-C18:1) -> AMP + Octadecenoyl-CoA (n-C18:1CoA) + Diphosphate  (cytosol)
   Genes: RICGR_RS05315 or RICGR_RS06185 or RICGR_RS04600 or RICGR_RS06255

80. fatty-acid--CoA ligase (ANTEISO15) (FACOALAI15), EC 6.2.1.3
   ATP + CoA + Fatty acid (Anteiso-C15:0) <-> fa4coa,Anteiso-C15:0 CoA Anteisopentadecanoyl-CoA + AMP + Diphosphate  (cytosol)
   Genes: RICGR_RS06255 or RICGR_RS04600 or RICGR_RS05315 or RICGR_RS06185

81. fatty-acid--CoA ligase (ANTEISO17) (FACOALAI17), EC 6.2.1.3
   ATP + CoA + Fatty acid (Anteiso-C17:0) <-> fa12coa,Anteiso-C17:0 CoA Anteisoheptadecanoyl-CoA + AMP + Diphosphate  (cytosol)
   Genes: RICGR_RS06255 or RICGR_RS04600 or RICGR_RS05315 or RICGR_RS06185

82. fatty-acid--CoA ligase (ISO14) (FACOALI14), EC 6.2.1.3
   ATP + CoA + Fatty acid (Iso-C14:0) <-> AMP + fa1coa,Iso-C14:0 CoA Isotetradecanoyl-CoA + Diphosphate  (cytosol)
   Genes: RICGR_RS04600 or RICGR_RS06255 or RICGR_RS05315 or RICGR_RS06185

83. fatty-acid--CoA ligase (ISO15) (FACOALI15), EC 6.2.1.3
   ATP + CoA + Fatty acid (Iso-C15:0) <-> AMP + fa3coa,Iso-C15:0 CoA Isopentadecanoyl-CoA + Diphosphate  (cytosol)
   Genes: RICGR_RS06255 or RICGR_RS04600 or RICGR_RS06185 or RICGR_RS05315

84. fatty-acid--CoA ligase (ISO16) (FACOALI16), EC 6.2.1.3
   ATP + CoA + Fatty acid (iso-C16:0) <-> AMP + fa6coa,Iso-C16:0 CoA Isohexadecanoyl-CoA + Diphosphate  (cytosol)
   Genes: RICGR_RS06255 or RICGR_RS04600 or RICGR_RS05315 or RICGR_RS06185

85. fatty-acid--CoA ligase (ISO17) (FACOALI17), EC 6.2.1.3
   ATP + CoA + Fatty acid (Iso-C17:0) <-> AMP + fa11coa, Iso-C17:0 CoA Isoheptadecanoyl-CoA + Diphosphate  (cytosol)
   Genes: RICGR_RS06255 or RICGR_RS04600 or RICGR_RS06185 or RICGR_RS05315

86. beta-ketoacyl-ACP synthase (KAS14), EC 2.3.1.41
   Acetyl-ACP + H+ + Malonyl-[acyl-carrier protein] -> acyl carrier protein + Acetoacetyl-ACP + CO2  (cytosol)
   Genes: RICGR_RS03500 and RICGR_RS03520

87. 3-oxoacyl-[acyl-carrier-protein] reductase (n-C4:0) (3OAR40), EC 1.1.1.100
   Acetoacetyl-ACP + H+ + NADPH <-> (3R)-3-Hydroxyacyl-[acyl-carrier protein] + NADP+  (cytosol)
   Genes: RICGR_RS03510

88. 3-hydroxyacyl-[acyl-carrier-protein] dehydratase (n-C4:0) (3HAD40), EC 4.2.1.59
   (3R)-3-Hydroxyacyl-[acyl-carrier protein] -> But-2-enoyl-[acyl-carrier protein] + H2O  (cytosol)

89. enoyl-[acyl-carrier-protein] reductase (NADH) (n-C4:0) (EAR40x), EC 1.3.1.9
   But-2-enoyl-[acyl-carrier protein] + H+ + NADH -> Butyryl-ACP (n-C4:0ACP) + NAD+  (cytosol)
   Genes: RICGR_RS01880

90. 3-oxoacyl-[acyl-carrier-protein] synthase (n-C6:0) (3OAS60), EC 2.3.1.41
   Butyryl-ACP (n-C4:0ACP) + H+ + Malonyl-[acyl-carrier protein] -> 3-Oxohexanoyl-[acyl-carrier protein] + acyl carrier protein + CO2  (cytosol)
   Genes: RICGR_RS03500 and RICGR_RS03520

91. 3-oxoacyl-[acyl-carrier-protein] reductase (n-C6:0) (3OAR60), EC 1.1.1.100
   3-Oxohexanoyl-[acyl-carrier protein] + H+ + NADPH <-> (R)-3-Hydroxyhexanoyl-[acyl-carrier protein] + NADP+  (cytosol)
   Genes: RICGR_RS03510

92. 3-hydroxyacyl-[acyl-carrier-protein] dehydratase (n-C6:0) (3HAD60), EC 4.2.1.59
   (R)-3-Hydroxyhexanoyl-[acyl-carrier protein] -> H2O + trans-Hex-2-enoyl-[acyl-carrier protein]  (cytosol)

93. enoyl-[acyl-carrier-protein] reductase (NADH) (n-C6:0) (EAR60x), EC 1.3.1.9
   H+ + NADH + trans-Hex-2-enoyl-[acyl-carrier protein] -> Hexanoyl-ACP (n-C6:0ACP) + NAD+  (cytosol)
   Genes: RICGR_RS01880

94. 3-oxoacyl-[acyl-carrier-protein] synthase (n-C8:0) (3OAS80), EC 2.3.1.41
   H+ + Hexanoyl-ACP (n-C6:0ACP) + Malonyl-[acyl-carrier protein] -> 3-Oxooctanoyl-[acyl-carrier protein] + acyl carrier protein + CO2  (cytosol)
   Genes: RICGR_RS03520 and RICGR_RS03500

95. 3-oxoacyl-[acyl-carrier-protein] reductase (n-C8:0) (3OAR80), EC 1.1.1.100
   3-Oxooctanoyl-[acyl-carrier protein] + H+ + NADPH <-> (R)-3-Hydroxyoctanoyl-[acyl-carrier protein] + NADP+  (cytosol)
   Genes: RICGR_RS03510

96. 3-hydroxyacyl-[acyl-carrier-protein] dehydratase (n-C8:0) (3HAD80), EC 4.2.1.59
   (R)-3-Hydroxyoctanoyl-[acyl-carrier protein] -> H2O + trans-Oct-2-enoyl-[acyl-carrier protein]  (cytosol)

97. enoyl-[acyl-carrier-protein] reductase (NADH) (n-C8:0) (EAR80x), EC 1.3.1.9
   H+ + NADH + trans-Oct-2-enoyl-[acyl-carrier protein] -> NAD+ + Octanoyl-ACP (n-C8:0ACP)  (cytosol)
   Genes: RICGR_RS01880

98. 3-oxoacyl-[acyl-carrier-protein] synthase (n-C10:0) (3OAS100), EC 2.3.1.41
   H+ + Malonyl-[acyl-carrier protein] + Octanoyl-ACP (n-C8:0ACP) -> 3-Oxodecanoyl-[acyl-carrier protein] + acyl carrier protein + CO2  (cytosol)
   Genes: RICGR_RS03500 and RICGR_RS03520

99. 3-oxoacyl-[acyl-carrier-protein] reductase (n-C10:0) (3OAR100), EC 1.1.1.100
   3-Oxodecanoyl-[acyl-carrier protein] + H+ + NADPH <-> (R)-3-Hydroxydecanoyl-[acyl-carrier protein] + NADP+  (cytosol)
   Genes: RICGR_RS03510

100. 3-hydroxyacyl-[acyl-carrier-protein] dehydratase (n-C10:0) (3HAD100), EC 4.2.1.59
   (R)-3-Hydroxydecanoyl-[acyl-carrier protein] -> H2O + trans-Dec-2-enoyl-[acyl-carrier protein]  (cytosol)

101. enoyl-[acyl-carrier-protein] reductase (NADH) (n-C10:0) (EAR100x), EC 1.3.1.9
   H+ + NADH + trans-Dec-2-enoyl-[acyl-carrier protein] -> Decanoyl-ACP (n-C10:0ACP) + NAD+  (cytosol)
   Genes: RICGR_RS01880

102. 3-oxoacyl-[acyl-carrier-protein] synthase (n-C12:0) (3OAS120), EC 2.3.1.41
   Decanoyl-ACP (n-C10:0ACP) + H+ + Malonyl-[acyl-carrier protein] -> 3-Oxododecanoyl-[acyl-carrier protein] + acyl carrier protein + CO2  (cytosol)
   Genes: RICGR_RS03520 and RICGR_RS03500

103. 3-oxoacyl-[acyl-carrier-protein] reductase (n-C12:0) (3OAR120), EC 1.1.1.100
   3-Oxododecanoyl-[acyl-carrier protein] + H+ + NADPH <-> (R)-3-Hydroxydodecanoyl-[acyl-carrier protein] + NADP+  (cytosol)
   Genes: RICGR_RS03510

104. 3-hydroxyacyl-[acyl-carrier-protein] dehydratase (n-C12:0) (3HAD120), EC 4.2.1.59
   (R)-3-Hydroxydodecanoyl-[acyl-carrier protein] -> H2O + trans-Dodec-2-enoyl-[acyl-carrier protein]  (cytosol)

105. enoyl-[acyl-carrier-protein] reductase (NADH) (n-C12:0) (EAR120x), EC 1.3.1.9
   H+ + NADH + trans-Dodec-2-enoyl-[acyl-carrier protein] -> Dodecanoyl-ACP (n-C12:0ACP) + NAD+  (cytosol)
   Genes: RICGR_RS01880

106. 3-oxoacyl-[acyl-carrier-protein] synthase (n-C14:0) (3OAS140), EC 2.3.1.41
   Dodecanoyl-ACP (n-C12:0ACP) + H+ + Malonyl-[acyl-carrier protein] -> 3-Oxotetradecanoyl-[acyl-carrier protein] + acyl carrier protein + CO2  (cytosol)
   Genes: RICGR_RS03500 and RICGR_RS03520

107. 3-oxoacyl-[acyl-carrier-protein] reductase (n-C14:0) (3OAR140), EC 1.1.1.100
   3-Oxotetradecanoyl-[acyl-carrier protein] + H+ + NADPH <-> (R)-3-Hydroxytetradecanoyl-[acyl-carrier protein] + NADP+  (cytosol)
   Genes: RICGR_RS03510

108. 3-hydroxyacyl-[acyl-carrier-protein] dehydratase (n-C14:0) (3HAD140), EC 4.2.1.59
   (R)-3-Hydroxytetradecanoyl-[acyl-carrier protein] -> H2O + trans-Tetradec-2-enoyl-[acyl-carrier protein]  (cytosol)

109. enoyl-[acyl-carrier-protein] reductase (NADH) (n-C14:0) (EAR140x), EC 1.3.1.9
   H+ + NADH + trans-Tetradec-2-enoyl-[acyl-carrier protein] -> Myristoyl-ACP (n-C14:0ACP) + NAD+  (cytosol)
   Genes: RICGR_RS01880

110. 3-oxoacyl-[acyl-carrier-protein] synthase (n-C16:0) (3OAS160), EC 2.3.1.41
   H+ + Malonyl-[acyl-carrier protein] + Myristoyl-ACP (n-C14:0ACP) -> 3-Oxohexadecanoyl-[acyl-carrier protein] + acyl carrier protein + CO2  (cytosol)
   Genes: RICGR_RS03500 and RICGR_RS03520

111. 3-oxoacyl-[acyl-carrier-protein] reductase (n-C16:0) (3OAR160), EC 1.1.1.100
   3-Oxohexadecanoyl-[acyl-carrier protein] + H+ + NADPH <-> R-3-hydroxypalmitoyl-[acyl-carrier protein] + NADP+  (cytosol)
   Genes: RICGR_RS03510

112. 3-hydroxyacyl-[acyl-carrier-protein] dehydratase (n-C16:0) (3HAD160), EC 4.2.1.59
   R-3-hydroxypalmitoyl-[acyl-carrier protein] -> H2O + trans-Hexadec-2-enoyl-[acyl-carrier protein]  (cytosol)

113. enoyl-[acyl-carrier-protein] reductase (NADH) (n-C16:0) (EAR160x), EC 1.3.1.9
   H+ + NADH + trans-Hexadec-2-enoyl-[acyl-carrier protein] -> NAD+ + Palmitoyl-ACP (n-C16:0ACP)  (cytosol)
   Genes: RICGR_RS01880

114. 3-oxoacyl-[acyl-carrier-protein] synthase (n-C18:0) (3OAS180), EC 2.3.1.41
   H+ + Malonyl-[acyl-carrier protein] + Palmitoyl-ACP (n-C16:0ACP) -> 3-Oxooctadecanoyl-[acyl-carrier protein] + acyl carrier protein + CO2  (cytosol)
   Genes: RICGR_RS03500 and RICGR_RS03520

115. 3-oxoacyl-[acyl-carrier-protein] reductase (n-C18:0) (3OAR180), EC 1.1.1.100
   3-Oxooctadecanoyl-[acyl-carrier protein] + H+ + NADPH <-> (R)-3-Hydroxyoctadecanoyl-[acyl-carrier protein] + NADP+  (cytosol)
   Genes: RICGR_RS03510

116. 3-hydroxyacyl-[acyl-carrier-protein] dehydratase (n-C18:0) (3HAD180), EC 4.2.1.59
   (R)-3-Hydroxyoctadecanoyl-[acyl-carrier protein] -> H2O + trans-octadec-2-enoyl-[acyl-carrier protein]  (cytosol)

117. enoyl-[acyl-carrier-protein] reductase (NADH) (n-C18:0) (EAR180x), EC 1.3.1.9
   H+ + NADH + trans-octadec-2-enoyl-[acyl-carrier protein] -> NAD+ + Octadecanoyl-ACP (n-C18:0ACP)  (cytosol)
   Genes: RICGR_RS01880